Heparin biosynthesis in Peromyscus maniculatus bairdii

Class: Glycan metabolism. Proteins placed by automatic annotation (unreviewed entries).

Member: heparosan-N-sulfate-glucuronate 5-epimerase (EC 5.1.3.17). Genes: Glce (A0A6I9L1A4)
  [heparosan-N-sulfate](n) = [heparan-N-sulfate](n) [RHEA:20197]
Member: [heparan sulfate]-glucosamine N-sulfotransferase (EC 2.8.2.8). Genes: Ndst1 (A0A6I9LV55)
  alpha-D-glucosaminyl-[heparan sulfate](n) + 3'-phosphoadenylyl sulfate = N-sulfo-alpha-D-glucosaminyl-[heparan sulfate](n) + adenosine 3',5'-bisphosphate + 2 H(+) [RHEA:21980]
Other members. Genes: Ndst4 (A0A6I9KZ95), Ndst2 (A0A6I9LUG0), Ndst3 (A0A6I9M7W9)
